Organism: Desulfitobacterium hafniense DCB-2. Proteins placed by automatic annotation (unreviewed entries).

Member: phosphate propanoyltransferase (EC 2.3.1.222). Genes: Dhaf_4034 (B8FT28), Dhaf_4891 (B8G0E9), Dhaf_0355 (B8G1P9)
  propanoyl-CoA + phosphate = propanoyl phosphate + CoA [RHEA:28046]

Pathway: 1,2-propanediol degradation (polyol metabolism) in Desulfitobacterium hafniense DCB-2.
